Non-phosphorylated Entner-Doudoroff pathway in Acholeplasma laidlawii PG-8A

Genome GCF_000018785.1 (Mycoplasmota); 1 of 11 orthologous groups present.

- Gnl, Gluconolactonase (COG3386; EC 3.1.1.17): ACL_RS03590 (WP_012242668.1, 680 aa)
Not found in this genome: Gdh (COG1063), Gld (COG2303), GntK (COG3265), GntF (COG1070), Gad (COG4948), CutA (COG1529), CutB (COG1319), CutC (COG2080), GckA (COG2379), GarK (COG1929)
